Complex: Predicted complex C1orf174-CTDSPL2-EGLN3-PDIK1L
Organism: Homo sapiens
Complex Portal accession: CPX-20278

Components:
1. CTDSPL2 (CTD small phosphatase-like protein 2, UniProt Q05D32)
2. C1orf174 (UPF0688 protein C1orf174, UniProt Q8IYL3)
3. PDIK1L (Serine/threonine-protein kinase PDIK1L, UniProt Q8N165)
4. EGLN3 (Prolyl hydroxylase EGLN3, UniProt Q9H6Z9)

hu.MAP: huMAP3_10336.1
Evidence: machine learning method evidence used in automatic assertion (ECO:0008004)